Reactions with no subsystem in Thermotoga caldifontis AZM44c09
Subsystem of EMBL GEMs Thermotoga caldifontis AZM44c09, a genome-scale metabolic model of Thermotoga caldifontis AZM44c09. It holds 16 reactions and 13 genes.

1. 4 carboxymuconolactone decarboxylase, EC 4.1.1.44
   4-Carboxymuconolactone => CO2 + H+ + 5-Oxo-4,5-dihydrofuran-2-acetate  (cytosol)

2. Cysteine transaminase irreversible, EC 2.6.1.3
   L-Glutamate + Mercaptopyruvate => 2-Oxoglutarate + L-Cysteine  (cytosol)
   Genes: WP_041076525.1 or WP_041078228.1

3. SCYSSL
   2 Reduced glutathione + S-Sulfo-L-cysteine <=> L-Cysteine + Oxidized glutathione + H+ + Sulfite  (cytosol)

4. Biomass reaction
   0.000215957 10-Formyltetrahydrofolate + 0.497466 L-Alanine + 0.000215957 S-Adenosyl-L-methionine + 0.286451 L-Arginine + 0.233442 L-Asparagine + 0.233442 L-Aspartate + 52.4155 ATP + 0.00504062 Calcium + 0.00504062 Chloride + 0.000557809 CoA + 9.68419e-05 Co2+ + 0.129292 CTP + 0.000686609 Cu2+ + 0.0886878 L-Cysteine + 0.0253397 DATP + 0.0261638 DCTP + 0.0261638 DGTP + 0.0253397 DTTP + 0.000215957 FAD + 0.00650293 Fe2+ + 0.00756142 Fe3+ + 0.254849 L-Glutamine + 0.254849 L-Glutamate + 0.59329 Glycine + 0.208303 GTP + 47.0666 H2O + 0.0917461 L-Histidine + 0.281354 L-Isoleucine + 0.189029 Potassium + 0.436303 L-Leucine + 0.332324 L-Lysine + 0.148832 L-Methionine + 0.00840103 Magnesium + 0.000215957 5,10-Methylenetetrahydrofolate + 0.000669178 Mn2+ + 9.68419e-05 Menaquinol 8 + 0.00177318 NAD+ + 0.000432883 NADP+ + 0.179414 L-Phenylalanine + 0.214074 L-Proline + 0.000215957 Pyridoxal 5'-phosphate + 0.000215957 Riboflavin + 0.208977 L-Serine + 0.004201 Sulfate + 0.000215957 5,6,7,8-Tetrahydrofolate + 0.000215957 Thiamine diphosphate + 0.245675 L-Threonine + 0.0550478 L-Tryptophan + 0.133541 L-Tyrosine + 0.0968419 Undecaprenyl-diphospho-N-acetylmuramoyl-(N-acetylglucosamine)-L-ala-D-glu-meso-2,6-diaminopimeloyl-D-ala-D-ala + 0.139553 UTP + 0.409798 L-Valine + 0.000330231 Zinc => 52.2462 ADP + 52.2462 H+ + 52.242 Phosphate + 0.749462 Diphosphate  (cytosol)

5. Sulfite reductase (ferredoxin dependent)
   8 H+ + Sulfite + 3 Ferredoxin (reduced form 4:2) => 3 H2O + Hydrogen sulfide + 3 Ferredoxin (oxidized form 4:2)  (cytosol)

6. Acetaldehyde:ferredoxin oxidoreductase
   Acetaldehyde + H2O + Ferredoxin (oxidized form 4:2) => Acetate + 3 H+ + Ferredoxin (reduced form 4:2)  (cytosol)
   Genes: WP_041076563.1

7. Ferredoxin : nadp reductase
   H+ + NADH + 2 NADP+ + Ferredoxin (reduced form 4:2) => NAD+ + 2 NADPH + Ferredoxin (oxidized form 4:2)  (cytosol)
   Genes: WP_041075795.1

8. Pyruvate synthase
   CoA + Pyruvate + Ferredoxin (oxidized form 4:2) <=> Acetyl-CoA + CO2 + H+ + Ferredoxin (reduced form 4:2)  (cytosol)
   Genes: WP_041077979.1 and WP_041077981.1 and WP_041077983.1 and WP_082021694.1

9. Nitrogenase
   16 ATP + 16 H2O + 4 Ferredoxin (reduced form 4:2) + Nitrogen => 16 ADP + 6 H+ + H2 + 2 Ammonium + 16 Phosphate + 4 Ferredoxin (oxidized form 4:2)  (cytosol)

10. 3 hydroxyacyl CoA dehydratase  3 hydroxydodecanoyl CoA
   (S)-3-Hydroxydodecanoyl-CoA <=> H2O + Trans Dodec 2 enoyl CoA  (cytosol)

11. Glutaredoxin reductase, EC 1.8.4.2
   Glutaredoxin (oxidized) + 2 Reduced glutathione => Glutaredoxin (reduced) + Oxidized glutathione  (cytosol)
   Genes: WP_041077661.1

12. IMP cyclohydrolase, EC 3.5.4.10
   5-Formamido-1-(5-phospho-D-ribosyl)imidazole-4-carboxamide => H2O + IMP  (cytosol)
   Genes: WP_041077315.1

13. KDOCT, EC 2.7.7.38
   CTP + 3-Deoxy-D-manno-2-octulosonate => CMP-3-deoxy-D-manno-octulosonate + Diphosphate  (cytosol)

14. NADH peroxidase, EC 1.11.1.1
   H+ + Hydrogen peroxide + NADH => 2 H2O + NAD+  (cytosol)

15. NADH oxidase, EC 1.6.3.3
   H+ + NADH + O2 => Hydrogen peroxide + NAD+  (cytosol)
   Genes: WP_041077187.1 and WP_041078511.1

16. Phosphoglucosamine mutase, EC 5.4.2.10
   D-Glucosamine 6-phosphate => D-Glucosamine 1-phosphate  (cytosol)
   Genes: WP_041076166.1